Organism: Prunus avium
Source: SweetcherryCyc enzyme list, placed on PMN pathways by enzyme name (computationally predicted pathway/genome database)

Steps:
1. a [biotin carboxyl-carrier protein]-L-lysine + biotin + ATP => diphosphate + AMP + a [biotin carboxyl-carrier protein]-N6-biotinyl-L-lysine + H+ (EC 6.3.4.15)
   enzyme: biotin-[acetyl-CoA-carboxylase] ligase, encoded by PAV_SC0000030.1_G1170.1.MK
2. 2 [biotin carboxyl-carrier protein]-N6-biotinyl-L-lysine => a [biotin carboxyl-carrier-protein dimer]-N6-biotinyl-L-lysine (spontaneous)
3. a [biotin carboxyl-carrier-protein dimer]-N6-biotinyl-L-lysine + hydrogen carbonate + ATP => phosphate + a [carboxyl-carrier protein dimer]-N6-carboxybiotinyl-L-lysine + ADP + H+ (EC 6.3.4.14)
   enzyme: biotin carboxylase, encoded by PAV_SC0000101.1_G170.1.MK, PAV_SC0001248.1_G330.1.MK, PAV_SC0000030.1_G170.1.MK
   follows step 4
4. acetyl-CoA + a [carboxyl-carrier protein dimer]-N6-carboxybiotinyl-L-lysine => malonyl-CoA + a [biotin carboxyl-carrier-protein dimer]-N6-biotinyl-L-lysine (EC 2.1.3.15)
   no enzyme is linked to this step in the database

Genes (4): PAV_SC0000030.1_G1170.1.MK, PAV_SC0000101.1_G170.1.MK, PAV_SC0001248.1_G330.1.MK, PAV_SC0000030.1_G170.1.MK

Pathway name: biotin-carboxyl carrier protein assembly

Identifier: PWY0-1264
Synonyms: BCCP assembly; [biotin-carboxyl carrier protein]
Pathway class: Generation of Precursor Metabolites and Energy
Linked pathways: acetyl-CoA -> pyruvate decarboxylation to acetyl CoA; malonyl-CoA -> fatty acid biosynthesis initiation I
Evidence in the reference record: experimental

Summary (from the reference record of this pathway):
General Background Biotin-dependent carboxylases constitute a group of enzymes with many common features in structure and mechanism. These enzymes have been identified in prokaryotic and eukaryotic organisms. Some members of this family include acetyl-CoA carboxylase, propionyl-CoA carboxylase, pyruvate decarboxylase and the Propionibacterium freudenreichii transcarboxylase [PMID 8366018]. These enzymes are involved in various metabolic reactions such as lipogenesis, gluconeogenesis, and amino acid metabolism. Another group of bioin-dependent enzymes are the decarboxylases mediating sodium transport [PMID 2896195] (for an example, see biotin-dependent malonate decarboxylase from Malonomonas rubra). The different biotin-dependent enzymes have different architectures in different organisms. For example, eukaryotic acetyl-CoA carboxylases contain three functional modules in one large polypeptide (biotin carboxylase/biotin-carboxyl-carrier protein/carboxyltransferase), eukaryotic propionyl-CoA-carboxylases and bifunctional acetyl/propionyl-CoA carboxylases of Mycobacteria are composed of a coupled biotin carboxylase/biotin-carboxyl-carrier protein polypeptide and separate carboxyltransferase proteins, while all the subunits of Escherichia coli acetyl-CoA carboxylase exist as single proteins [PMID 8102604, 7909542, 8772169]. About This Pathway The enzyme acetyl-CoA carboxylase is one of the key enzymes in the biosynthesis of fatty acids (see superpathway of fatty acid biosynthesis initiation (E. coli)). The Escherichia coli K-12 enzyme complex is composed of two catalytic units and one carrier protein, encoded by four different genes. The catalytic units are biotin carboxylase (BC), a homodimer encoded by the accC gene, and acetyl-CoA carboxylase (ACCT), an α2β2 tetramer, encoded by the accA and accD genes. The carrier protein is the biotin carboxyl carrier protein (BCCP), a homodimer encoded by the accB gene. The BCCP monomer is biotinylated by the enzyme biotin-[acetyl-CoA-carboxylase] ligase. Following dimerization of the biotinylated monomers, biotin carboxylase (BC) catalyzes the addition of CO2 to the carrier protein dimer, forming a carboxylated-biotinylated [BCCP dimer] (carboxy-BCCP). a carboxylated-biotinylated [BCCP dimer] in turn is the substrate for ACCT, which transfers the carboxy group to acetyl-CoA, resulting in the formation of malonyl-CoA and the regeneration of biotin carboxyl carrier protein (dimer). Both biotinylation and carboxylation of the carrier protein require ATP, while the last step, transfer of the carboxy group to acetyl-CoA, does not [PMID 15749055]. The pathway has been summarized by the EC reaction 6.4.1.2, as follows: ATP + acetyl-CoA + hydrogencarbonate → malonyl-CoA + ADP + phosphate + H+
